Pyrimidine metabolism - Gordonia sp. KTR9
KEGG pathway gor00240
Organism: Gordonia sp. KTR9 (Prokaryotes > Bacteria > Actinomycetota > Gordonia)
Projected from a reference pathway through KEGG orthologs, so not all of it need apply to this organism.
Class: Metabolism > Nucleotide metabolism

Pyrimidine deoxyribonucleotide biosynthesis, UDP => dTTP (module M00938, complete in this genome)
1) UDP => dUDP. dUDP + Thioredoxin disulfide + H2O <=> Thioredoxin + UDP (R02018, EC 1.17.4.1). Catalysed by ribonucleoside-diphosphate reductase alpha chain: KTR9_3329; ribonucleoside-diphosphate reductase beta chain: KTR9_3328, KTR9_4385.
2) dUDP <=> dUTP. ATP + dUDP <=> ADP + dUTP (R02331, EC 2.7.4.6). Catalysed by nucleoside-diphosphate kinase: KTR9_1985.
3) dUTP => dUMP. dUTP + H2O <=> dUMP + Diphosphate (R02100, EC 3.6.1.23). Catalysed by dUTP diphosphatase: KTR9_2166.
4) dUMP => dTMP. dUMP + 5,10-Methylenetetrahydrofolate <=> Dihydrofolate + dTMP (R02101, EC 2.1.1.45). Catalysed by thymidylate synthase: KTR9_2101. Alternatively: 5,10-Methylenetetrahydrofolate + dUMP + NADPH + H+ <=> Tetrahydrofolate + dTMP + NADP+ (R06613, EC 2.1.1.148). Catalysed by thymidylate synthase (FAD): KTR9_2106.
5) dTMP => dTDP. ATP + dTMP <=> ADP + dTDP (R02094, EC 2.7.4.9). Catalysed by dTMP kinase: KTR9_3613.
6) dTDP <=> dTTP. ATP + dTDP <=> ADP + dTTP (R02093, EC 2.7.4.6). Catalysed by nucleoside-diphosphate kinase: KTR9_1985.

Pyrimidine ribonucleotide biosynthesis, UMP => UDP/UTP,CDP/CTP (module M00052, complete in this genome)
1) UMP <=> UDP. ATP + UMP <=> ADP + UDP (R00158, EC 2.7.4.22). Catalysed by uridylate kinase: KTR9_2039.
2) UDP <=> UTP. ATP + UDP <=> ADP + UTP (R00156, EC 2.7.4.6). Catalysed by nucleoside-diphosphate kinase: KTR9_1985.
3) UTP => CTP. ATP + UTP + Ammonia <=> ADP + Orthophosphate + CTP (R00571, EC 6.3.4.2). Catalysed by CTP synthase: KTR9_2699. Alternatively: ATP + UTP + L-Glutamine + H2O <=> ADP + Orthophosphate + CTP + L-Glutamate (R00573, EC 6.3.4.2). Catalysed by CTP synthase: KTR9_2699.
4) CTP <=> CDP. ATP + CDP <=> ADP + CTP (R00570, EC 2.7.4.6). Catalysed by nucleoside-diphosphate kinase: KTR9_1985.

Deoxyribonucleotide biosynthesis, ADP/GDP/CDP/UDP => dATP/dGTP/dCTP/dUTP (module M00053, complete in this genome)
1) ADP => dADP. dADP + Thioredoxin disulfide + H2O <=> Thioredoxin + ADP (R02017, EC 1.17.4.1). Catalysed by ribonucleoside-diphosphate reductase alpha chain: KTR9_3329; ribonucleoside-diphosphate reductase beta chain: KTR9_3328, KTR9_4385.
2) dADP => dATP. ATP + dADP <=> ADP + dATP (R01137, EC 2.7.4.6). Catalysed by nucleoside-diphosphate kinase: KTR9_1985.
3) New starting compound: GDP => dGDP. dGDP + Thioredoxin disulfide + H2O <=> GDP + Thioredoxin (R02019, EC 1.17.4.1). Catalysed by ribonucleoside-diphosphate reductase alpha chain: KTR9_3329; ribonucleoside-diphosphate reductase beta chain: KTR9_3328, KTR9_4385.
4) dGDP => dGTP. ATP + dGDP <=> ADP + dGTP (R01857, EC 2.7.4.6). Catalysed by nucleoside-diphosphate kinase: KTR9_1985.
5) New starting compound: CDP => dCDP. dCDP + Thioredoxin disulfide + H2O <=> Thioredoxin + CDP (R02024, EC 1.17.4.1). Catalysed by ribonucleoside-diphosphate reductase alpha chain: KTR9_3329; ribonucleoside-diphosphate reductase beta chain: KTR9_3328, KTR9_4385.
6) dCDP <=> dCTP. ATP + dCDP <=> ADP + dCTP (R02326, EC 2.7.4.6). Catalysed by nucleoside-diphosphate kinase: KTR9_1985.
7) New starting compound: UDP => dUDP. Reaction R02018 (KTR9_3329, KTR9_3328, KTR9_4385), as in step 1 of module M00938.
8) dUDP <=> dUTP. Reaction R02331 (KTR9_1985), as in step 2 of module M00938.

De novo pyrimidine biosynthesis, glutamine (+ PRPP) => UMP (module M00051, partly present)
1) L-Glutamine => Carbamoyl phosphate. 2 ATP + L-Glutamine + HCO3- + H2O <=> 2 ADP + Orthophosphate + L-Glutamate + Carbamoyl phosphate (R00575, EC 6.3.5.5). Catalysed by carbamoyl-phosphate synthase large subunit: KTR9_2257; carbamoyl-phosphate synthase small subunit: KTR9_2256.
2) Carbamoyl phosphate => N-Carbamoyl-L-aspartate. Carbamoyl phosphate + L-Aspartate <=> Orthophosphate + N-Carbamoyl-L-aspartate (R01397, EC 2.1.3.2). Catalysed by aspartate carbamoyltransferase catalytic subunit: KTR9_2253.
3) N-Carbamoyl-L-aspartate <=> (S)-Dihydroorotate. (S)-Dihydroorotate + H2O <=> N-Carbamoyl-L-aspartate (R01993, EC 3.5.2.3). Catalysed by dihydroorotase: KTR9_2254.
4) (S)-Dihydroorotate <=> Orotate. (S)-Dihydroorotate + Quinone <=> Orotate + Hydroquinone (R01868, EC 1.3.5.2). Catalysed by dihydroorotate dehydrogenase: KTR9_2344.
5) Orotate + 5-Phospho-alpha-D-ribose 1-diphosphate <=> Orotidine 5'-phosphate. Orotidine 5'-phosphate + Diphosphate <=> Orotate + 5-Phospho-alpha-D-ribose 1-diphosphate (R01870, EC 2.4.2.10). Catalysed by orotate phosphoribosyltransferase: KTR9_3991.
6) Orotidine 5'-phosphate => UMP. Orotidine 5'-phosphate <=> UMP + CO2 (R00965, EC 4.1.1.23). Catalysed by orotidine-5'-phosphate decarboxylase: KTR9_2258.

Further reactions
  3-Ureidopropionate => beta-Alanine. 3-Ureidopropionate + H2O <=> beta-Alanine + CO2 + Ammonia (R00905, EC 3.5.1.6). Catalysed by beta-ureidopropionase: KTR9_2427.
  (R)-3-Ureidoisobutyrate => (R)-3-Amino-2-methylpropanoate. (R)-3-Ureidoisobutyrate + H2O <=> (R)-3-Amino-2-methylpropanoate + CO2 + Ammonia (R04666, EC 3.5.1.6). Catalysed by beta-ureidopropionase: KTR9_2427.
  Uracil => UMP. UMP + Diphosphate <=> Uracil + 5-Phospho-alpha-D-ribose 1-diphosphate (R00966, EC 2.4.2.9). Catalysed by uracil phosphoribosyltransferase: KTR9_1717, KTR9_2604; pyrimidine operon attenuation protein / uracil phosphoribosyltransferase: KTR9_2252.
  dUMP => dUDP. ATP + dUMP <=> ADP + dUDP (R02098, EC 2.7.4.9). Catalysed by dTMP kinase: KTR9_3613.
  Deoxyuridine <=> Uracil. Deoxyuridine + Orthophosphate <=> Uracil + 2-Deoxy-D-ribose 1-phosphate (R02484, EC 2.4.2.4). Catalysed by thymidine phosphorylase: KTR9_1712.
  Thymidine <=> Thymine + 2-Deoxy-D-ribose 1-phosphate. Thymidine + Orthophosphate <=> Thymine + 2-Deoxy-D-ribose 1-phosphate (R01570, EC 2.4.2.4). Catalysed by thymidine phosphorylase: KTR9_1712.
  dTTP => dTMP. dTTP + H2O <=> dTMP + Diphosphate (R11323, EC 3.6.1.9, 3.6.1.-). Catalysed by nucleoside triphosphate diphosphatase: KTR9_1475; nucleoside triphosphate pyrophosphatase: KTR9_1775.
  UTP => UMP. UTP + H2O <=> UMP + Diphosphate (R00662, EC 3.6.1.9, 3.6.1.-). Catalysed by nucleoside triphosphate diphosphatase: KTR9_1475; nucleoside triphosphate pyrophosphatase: KTR9_1775.
  CTP => CMP. CTP + H2O <=> CMP + Diphosphate (R00515, EC 3.6.1.9, 3.6.1.-). Catalysed by nucleoside triphosphate diphosphatase: KTR9_1475; nucleoside triphosphate pyrophosphatase: KTR9_1775.
  Cytosine => Uracil. Cytosine + H2O <=> Uracil + Ammonia (R00974, EC 3.5.4.1). Catalysed by cytosine/creatinine deaminase: KTR9_4058; cytosine/creatinine deaminase: KTR9_3428.
  CMP <=> CDP. ATP + CMP <=> ADP + CDP (R00512, EC 2.7.4.25). Catalysed by CMP/dCMP kinase: KTR9_2692.
  dCMP <=> dCDP. ATP + dCMP <=> ADP + dCDP (R01665, EC 2.7.4.25). Catalysed by CMP/dCMP kinase: KTR9_2692.
  2'-Deoxy-5-hydroxymethylcytidine-5'-diphosphate => 2'-Deoxy-5-hydroxymethylcytidine-5'-triphosphate. 2'-Deoxy-5-hydroxymethylcytidine-5'-diphosphate + ATP <=> 2'-Deoxy-5-hydroxymethylcytidine-5'-triphosphate + ADP (R00139, EC 2.7.4.6). Catalysed by nucleoside-diphosphate kinase: KTR9_1985.
  Deoxycytidine => Deoxyuridine. Deoxycytidine + H2O <=> Deoxyuridine + Ammonia (R02485, EC 3.5.4.5). Catalysed by cytidine deaminase: KTR9_1711.
  dCTP => dUTP. dCTP + H2O <=> dUTP + Ammonia (R02325, EC 3.5.4.13). Catalysed by dCTP deaminase: KTR9_4213.
  Cytidine => Uridine. Cytidine + H2O <=> Uridine + Ammonia (R01878, EC 3.5.4.5). Catalysed by cytidine deaminase: KTR9_1711.
  5-Methylcytosine => Thymine. 5-Methylcytosine + H2O <=> Thymine + Ammonia (R01411, EC 3.5.4.1). Catalysed by cytosine/creatinine deaminase: KTR9_4058; cytosine/creatinine deaminase: KTR9_3428.

Modules complete in this genome
  Pyrimidine ribonucleotide biosynthesis, UMP => UDP/UTP,CDP/CTP (M00052)
  Deoxyribonucleotide biosynthesis, ADP/GDP/CDP/UDP => dATP/dGTP/dCTP/dUTP (M00053)
  Pyrimidine deoxyribonucleotide biosynthesis, UDP => dTTP (M00938)
